Organism: Flavobacterium lacus. Proteins placed by automatic annotation (unreviewed entries).

Sub-pathway: (S)-tetrahydrodipicolinate from L-aspartate
Step 1 of 4: aspartate kinase (EC 2.7.2.4). Genes: B0I10_103265 (A0A328WUK6)
  L-aspartate + ATP = 4-phospho-L-aspartate + ADP [RHEA:23776]
Step 1 of 4: aspartate kinase (EC 2.7.2.4); homoserine dehydrogenase (EC 1.1.1.3). Genes: B0I10_10977 (A0A328WU74)
  L-aspartate + ATP = 4-phospho-L-aspartate + ADP [RHEA:23776]
  L-homoserine + NADP(+) = L-aspartate 4-semialdehyde + NADPH + H(+) [RHEA:15761]
  L-homoserine + NAD(+) = L-aspartate 4-semialdehyde + NADH + H(+) [RHEA:15757]
Step 2 of 4: aspartate-semialdehyde dehydrogenase (EC 1.2.1.11). Genes: asd (B0I10_12010, A0A328WJ77)
  L-aspartate 4-semialdehyde + phosphate + NADP(+) = 4-phospho-L-aspartate + NADPH + H(+) [RHEA:24284]
Step 3 of 4: 4-hydroxy-tetrahydrodipicolinate synthase (EC 4.3.3.7). Genes: dapA (B0I10_104193, A0A328WS03)
  L-aspartate 4-semialdehyde + pyruvate = (2S,4S)-4-hydroxy-2,3,4,5-tetrahydrodipicolinate + H2O + H(+) [RHEA:34171]
Step 4 of 4: 4-hydroxy-tetrahydrodipicolinate reductase (EC 1.17.1.8). Genes: dapB (B0I10_11460, A0A328WKF9)
  (S)-2,3,4,5-tetrahydrodipicolinate + NAD(+) + H2O = (2S,4S)-4-hydroxy-2,3,4,5-tetrahydrodipicolinate + NADH + H(+) [RHEA:35323]
  (S)-2,3,4,5-tetrahydrodipicolinate + NADP(+) + H2O = (2S,4S)-4-hydroxy-2,3,4,5-tetrahydrodipicolinate + NADPH + H(+) [RHEA:35331]

Sub-pathway: DL-2,6-diaminopimelate from LL-2,6-diaminopimelate
Step 1 of 1: diaminopimelate epimerase (EC 5.1.1.7). Genes: dapF (B0I10_101285, A0A328X739)
  (2S,6S)-2,6-diaminopimelate = meso-2,6-diaminopimelate [RHEA:15393]

Sub-pathway: L-lysine from DL-2,6-diaminopimelate
Step 1 of 1: diaminopimelate decarboxylase (EC 4.1.1.20). Genes: lysA (B0I10_10163, A0A328X3T7)
  meso-2,6-diaminopimelate + H(+) = L-lysine + CO2 [RHEA:15101]

Pathway: L-lysine biosynthesis via DAP pathway (amino-acid biosynthesis) in Flavobacterium lacus.
